Caprolactam degradation - Acidovorax ebreus
KEGG pathway dia00930
Organism: Acidovorax ebreus (Prokaryotes > Bacteria > Betaproteobacteria > Diaphorobacter)
Derived from the reference map by orthology, which does not show that the pathway is active here.
Class: Metabolism > Xenobiotics biodegradation and metabolism

Reactions
* epsilon-Caprolactone => 6-Hydroxyhexanoic acid. epsilon-Caprolactone + H2O <=> 6-Hydroxyhexanoic acid (R03751, EC 3.1.1.17). Catalysed by gluconolactonase: Dtpsy_1798.
* Adipyl-CoA => 5-Carboxy-2-pentenoyl-CoA. Adipyl-CoA + FAD <=> 5-Carboxy-2-pentenoyl-CoA + FADH2 (R06943, EC 1.3.99.-). Catalysed by acyl-CoA dehydrogenase: Dtpsy_0148.
* 5-Carboxy-2-pentenoyl-CoA => (3S)-3-Hydroxyadipyl-CoA. 5-Carboxy-2-pentenoyl-CoA + H2O <=> (3S)-3-Hydroxyadipyl-CoA (R06942, EC 4.2.1.17). Catalysed by enoyl-CoA hydratase: Dtpsy_2933.
